Organism: Ceratocystis fimbriata CBS 114723. Proteins placed by automatic annotation (unreviewed entries).

Member: glycine hydroxymethyltransferase (EC 2.1.2.1). Genes: cbs-2 (CFIMG_004720RA, A0A2C5X068), for (CFIMG_002283RA, A0A2C5X418)
  (6R)-5,10-methylene-5,6,7,8-tetrahydrofolate + glycine + H2O = (6S)-5,6,7,8-tetrahydrofolate + L-serine [RHEA:15481]
Member: formate--tetrahydrofolate ligase (EC 6.3.4.3). Genes: SPBC839.16 (CFIMG_001527RA, A0A2C5X1E4)
  (6S)-5,6,7,8-tetrahydrofolate + formate + ATP = (6R)-10-formyltetrahydrofolate + ADP + phosphate [RHEA:20221]
Other members. Genes: MET12 (CFIMG_000797RA, A0A2C5WWI8), met9 (CFIMG_000409RA, A0A2C5XM45)

Pathway: tetrahydrofolate interconversion (one-carbon metabolism) in Ceratocystis fimbriata CBS 114723.
